L-isoleucine biosynthesis in Roseovarius spongiae

Class: Amino-acid biosynthesis. Proteins placed by automatic annotation (unreviewed entries).

Sub-pathway: 2-oxobutanoate from L-threonine
Step 1 of 1: threonine ammonia-lyase (EC 4.3.1.19). Genes: ilvA (D6850_13725, A0A3A8AR69)
  L-threonine = 2-oxobutanoate + NH4(+) [RHEA:22108]

Sub-pathway: 2-oxobutanoate from pyruvate
Step 1 of 3: (R)-citramalate synthase (EC 2.3.3.21). Genes: D6850_16010 (A0A3A8AVA7)
  pyruvate + acetyl-CoA + H2O = (3R)-citramalate + CoA + H(+) [RHEA:19045]

Sub-pathway: L-isoleucine from 2-oxobutanoate
Step 1 of 4: acetolactate synthase (EC 2.2.1.6). Genes: D6850_09990 (A0A3A8AWF5), ilvN (D6850_09985, A0A3A8B9X9)
  2 pyruvate + H(+) = (2S)-2-acetolactate + CO2 [RHEA:25249]
Step 2 of 4: ketol-acid reductoisomerase (NADP(+)) (EC 1.1.1.86); ketol-acid reductoisomerase [NAD(P)(+)] (EC 1.1.1.383). Genes: ilvC (D6850_00295, A0A3A8B3M8)
  (2R)-2,3-dihydroxy-3-methylbutanoate + NADP(+) = (2S)-2-acetolactate + NADPH + H(+) [RHEA:22068]
  (2R,3R)-2,3-dihydroxy-3-methylpentanoate + NADP(+) = (S)-2-ethyl-2-hydroxy-3-oxobutanoate + NADPH + H(+) [RHEA:13493]
Step 3 of 4: dihydroxy-acid dehydratase (EC 4.2.1.9). Genes: ilvD (D6850_15375, A0A3A8B7Q3)
  (2R)-2,3-dihydroxy-3-methylbutanoate = 3-methyl-2-oxobutanoate + H2O [RHEA:24809]
  (2R,3R)-2,3-dihydroxy-3-methylpentanoate = (S)-3-methyl-2-oxopentanoate + H2O [RHEA:27694]
Step 4 of 4: branched-chain-amino-acid transaminase (EC 2.6.1.42). Genes: ilvE (D6850_15620, A0A3A8B474)
  L-isoleucine + 2-oxoglutarate = (S)-3-methyl-2-oxopentanoate + L-glutamate [RHEA:24801]
  L-valine + 2-oxoglutarate = 3-methyl-2-oxobutanoate + L-glutamate [RHEA:24813]
  L-leucine + 2-oxoglutarate = 4-methyl-2-oxopentanoate + L-glutamate [RHEA:18321]
